Target: A6JYG2
Organism: Rattus norvegicus (translated from human by orthology)
Identifier: A6JYG2

Regulation collected from pathway and interaction resources:
- Mapk8 activates A6JYG2 [BEL-Large-Corpus, HPRD, PhosphoNetworks, PhosphoSite, SIGNOR, iPTMnet, phosphoELM; PMID 14970211, 9109675, 15212693]
- Cdk1 (Cyclin-dependent kinase 1) activates A6JYG2 [ELM, HPRD, HPRD-phos, PhosphoPoint, PhosphoSite, SIGNOR, Wang, iPTMnet, phosphoELM; PMID 9109675, 14970211]
- A0A0G2K4S5 acts on A6JYG2 [CellTalkDB, Cellinker, Fantom5, HPRD, Ramilowski2015, connectomeDB2020, iTALK; PMID 19184004]
- A0A8J8XB15 acts on A6JYG2 [CellTalkDB, Cellinker, Fantom5, HPRD, Ramilowski2015, connectomeDB2020, iTALK; PMID 19184004]
- A0A8J8YPS9 acts on A6JYG2 [CellTalkDB, Cellinker, Fantom5, HPRD, Ramilowski2015, connectomeDB2020, iTALK; PMID 19184004]
- Akt1 (RAC-alpha serine/threonine-protein kinase) acts on A6JYG2 [HPRD, PhosphoPoint; PMID 10490823]
- App (Amyloid-beta precursor protein) acts on A6JYG2 [CellTalkDB; PMID 19126676]
- E9PTZ9 acts on A6JYG2 [CellTalkDB, Cellinker, Fantom5, HPRD, Ramilowski2015, connectomeDB2020, iTALK; PMID 19184004]
- F1LQF2 acts on A6JYG2 [CellTalkDB, Cellinker, Fantom5, HPRD, Ramilowski2015, connectomeDB2020, iTALK; PMID 19184004]
- Pcsk9 (Proprotein convertase subtilisin/kexin type 9) acts on A6JYG2 [CellTalkDB; PMID 28495363]
- Prkca acts on A6JYG2 [HPRD, HPRD-phos, PhosphoPoint, PhosphoSite, SIGNOR, iPTMnet, phosphoELM; PMID 9109675]
- RT1-A2 acts on A6JYG2 [CellTalkDB, Cellinker, Fantom5, HPRD, Ramilowski2015, connectomeDB2020, iTALK; PMID 19184004]
- RT1-CE11 acts on A6JYG2 [CellTalkDB, Cellinker, Fantom5, HPRD, Ramilowski2015, connectomeDB2020, iTALK; PMID 19184004]
- Signalling regulators without a cited paper, each activates A6JYG2: Bace1, Bace2, Serpina3a, Serpina3c, Serpina3l, Serpina3m, Serpina3n [Wang]
- Signalling regulators without a cited paper, each acts on A6JYG2: D4A5V8 [HPRD, PhosphoSite, iPTMnet, phosphoELM]; Prkcb, Prkcd, Prkce, Prkcg [HPRD, PhosphoSite, phosphoELM]
- A0A0G2JSI8 regulates transcription of A6JYG2 [HTRIdb; PMID 20610535]
- Binding partners, no direction known: A0A8I5ZZL5 [HINT, HPRD, IntAct, SPIKE; PMID 33961781, 8855266, 16189514]; A6JYG2 [HINT, HPRD; PMID 16193067, 27810896, 30608876, 8894693]; Apba3 [HINT, IntAct; PMID 26948053, 33961781]; Apbb1 [HINT, HPRD, Lit-BM-17, SPIKE; PMID 10081969, 33961781, 9461550, 8894693, 8855266, 17145710]; Apbb3 [HINT, HPRD, Lit-BM-17, SPIKE; PMID 10081969, 33961781, 9461550, 16189514]; Jun [HINT, Lit-BM-17, SPIKE; PMID 20195357, 20936779]; Prnp [HPRD, SPIKE; PMID 15146195, 16713569]